Organism: Agrococcus sp. SGAir0287, genome GCF_005484985.1 (Actinomycetota); 11 of 16 orthologous groups of one pathway present.

- RsmA, 16S rRNA A1518 and A1519 N6-dimethyltransferase RsmA/KsgA/DIM1 (COG0030; EC 2.1.1.182): C1N71_RS01485 (WP_254678056.1, 233 aa), C1N71_RS10635 (WP_137756377.1, 279 aa)
- RsmB, 16S rRNA C967 or C1407 C5-methylase, RsmB/RsmF family (COG0144; EC 2.1.1.176): C1N71_RS07560 (WP_137755830.1, 469 aa)
- RsmC, 16S rRNA G1207 or 23S rRNA G1835 methylase RsmC/RlmG (COG2813; EC 2.1.1.172;EC 2.1.1.174): C1N71_RS05495 (WP_137755493.1, 365 aa), C1N71_RS09415 (WP_254677968.1, 199 aa)
- RsmD, 16S rRNA G966 N2-methylase RsmD (COG0742; EC 2.1.1.171): C1N71_RS10280 (WP_137756312.1, 189 aa)
- RsmE, 16S rRNA U1498 N3-methylase RsmE (COG1385; EC 2.1.1.193): C1N71_RS08440 (WP_137755984.1, 236 aa)
- RsmG, 16S rRNA G527 N7-methylase RsmG (COG0357; EC 2.1.1.170): C1N71_RS14785 (WP_137757109.1, 209 aa)
- RmsH, 16S rRNA C1402 N4-methylase RsmH (COG0275; EC 2.1.1.199): C1N71_RS08775 (WP_137756046.1, 316 aa)
- RsmI, 16S rRNA C1402 (ribose-2'-O) methylase RsmI (COG0313; EC 2.1.1.198): C1N71_RS10670 (WP_137756382.1, 282 aa)
- RimM, 16S rRNA maturation factor RimM (COG0806): C1N71_RS05555 (WP_254678149.1, 237 aa)
- RsuA, 16S rRNA U516 or 23S rRNA U2605 pseudouridylate synthase RsuA (COG1187; EC 5.4.99.19): C1N71_RS09155 (WP_137756110.1, 247 aa)
- YbeY, 16S rRNA maturation RNase YbeY (COG0319): C1N71_RS08425 (WP_137755982.1, 151 aa)
Not found in this genome: IMP4 (COG2136), Nop10 (COG2260), Tsr3 (COG2042), GAR1 (COG3277), RlmE (COG0293)

Pathway or system: 16S rRNA modification.
